# Toluene degradation - Sphingopyxis indica
KEGG pathway sina00623
Organism: Sphingopyxis indica (Prokaryotes > Bacteria > Alphaproteobacteria > Sphingopyxis)
The steps and any description are KEGG's general ones. This genome's genes are matched to them by orthology.
Only part of this genome's gene assignments is listed here.
Class: Metabolism > Xenobiotics biodegradation and metabolism

[Reactions]
* 3-Methyl-cis,cis-hexadienedioate => 4-Methylmuconolactone. 4-Methylmuconolactone <=> 3-Methyl-cis,cis-hexadienedioate (R05300, EC 5.5.1.1). Catalysed by muconate cycloisomerase: KNJ79_21035, KNJ79_21060.
* 3-Methyl-cis,cis-hexadienedioate <=> 3-Methylmuconolactone (R09229, EC 5.5.1.1). Catalysed by muconate cycloisomerase: KNJ79_21035, KNJ79_21060.
* 3-Chloro-2-methyldienelactone => 3-Chloro-2-methylmaleylacetate. 3-Chloro-2-methyldienelactone + H2O <=> 3-Chloro-2-methylmaleylacetate (R09220, EC 3.1.1.45). Catalysed by carboxymethylenebutenolidase: KNJ79_17175, KNJ79_21080, KNJ79_21950.
* 2-Chloro-5-methyl-cis-dienelactone => 2-Chloro-5-methylmaleylacetate. 2-Chloro-5-methyl-cis-dienelactone + H2O <=> 2-Chloro-5-methylmaleylacetate (R09222, EC 3.1.1.45). Catalysed by carboxymethylenebutenolidase: KNJ79_17175, KNJ79_21080, KNJ79_21950.
* 2-Chloro-5-methylmaleylacetate => 5-Methylmaleylacetate. 2-Chloro-5-methylmaleylacetate + NADH + H+ <=> 5-Methylmaleylacetate + NAD+ + Hydrochloric acid (R09223, EC 1.3.1.32). Catalysed by maleylacetate reductase: KNJ79_17970, KNJ79_17980, KNJ79_21075.
* 5-Methylmaleylacetate => 2-Methyl-3-oxoadipate. 5-Methylmaleylacetate + NADH + H+ <=> 2-Methyl-3-oxoadipate + NAD+ (R09224, EC 1.3.1.32). Catalysed by maleylacetate reductase: KNJ79_17970, KNJ79_17980, KNJ79_21075.
